Pathway: Nucleotide excision repair - Duncaniella dubosii
KEGG pathway ddb03420
Organism: Duncaniella dubosii (Prokaryotes > Bacteria > Bacteroidota > Duncaniella)
Projected from a reference pathway through KEGG orthologs, so not all of it need apply to this organism.
Class: Genetic Information Processing > Replication and repair

Genes:
mfd (E7747_06290): transcription-repair coupling factor [K03723; EC 5.6.2.4]
uvrA (E7747_00210): excinuclease ABC subunit A [K03701]
uvrB (E7747_10280): excinuclease ABC subunit UvrB [K03702]
E7747_05290: excinuclease ABC subunit C [K03703]
E7747_02395: ATP-dependent DNA helicase [K03657; EC 5.6.2.4]
E7747_08900: ATP-dependent helicase [K03657; EC 5.6.2.4]
polA (E7747_04750): DNA polymerase I [K02335; EC 2.7.7.7]
ligA (E7747_12815): NAD-dependent DNA ligase LigA [K01972; EC 6.5.1.2]
